One subsystem of EMBL GEMs Novosphingobium nitrogenifigens DSM 19370, a genome-scale metabolic model of Novosphingobium nitrogenifigens DSM 19370: 13 reactions and 23 genes.
The model file names no subsystems; reactions are grouped by the subsystem or pathway that their identifiers have in BiGG, VMH, KEGG or MetaCyc, so a group may be only a fragment of its pathway.

- Cys-Gly + H2O → L-Cysteine + Glycine in the cytosol. Alanyl aminopeptidase (cys-gly) (EC 3.4.13.18), encoded by WP_008070301.1 or WP_008070827.1 or WP_008071622.1 or WP_018075718.1 or WP_018075867.1.
- O-Acetyl-L-serine + Reduced thioredoxin + Thiosulfate ⇌ Acetate + L-Cysteine + H+ + Sulfite + Oxidized thioredoxin in the cytosol. Cysteine synthase  Thiosulfate (EC 2.5.1.47, 2.5.1.49, 4.2.99.8), encoded by WP_008066152.1.
- L-Cysteine + H2O → Hydrogen sulfide + Ammonium + Pyruvate in the cytosol. Cysteine Desulfhydrase (EC 4.4.1.8), encoded by WP_008066802.1 or WP_008071389.1.
- O-Acetyl-L-serine + Hydrogen sulfide → Acetate + L-Cysteine + H+ in the cytosol. Cysteine synthase (EC 2.5.1.65), encoded by WP_008066152.1 or WP_008068107.1 or WP_008071592.1.
- L-Cysteine → L-Alanine + Sulfur in the cytosol. Cysteine desulfurase, encoded by WP_008070827.1.
- O-Acetyl-L-serine + Hydrogen sulfide → Acetate + L-Cysteine in the cytosol. Cysteine synthase (EC 2.5.1.47, 2.5.1.65), encoded by WP_008066152.1.
- ATP + GTP + H2O + Sulfate → Adenosine 5'-phosphosulfate + GDP + Phosphate + Diphosphate in the cytosol. Sulfate adenyltransferase (EC 2.7.7.4), encoded by WP_008067254.1 or (WP_008065509.1 and WP_008069760.1).
- Adenosine 5'-phosphosulfate + ATP → ADP + H+ + 3'-Phosphoadenylyl sulfate in the cytosol. Adenylyl-sulfate kinase (EC 2.7.1.25), encoded by WP_018075556.1.
- 3'-Phosphoadenylyl sulfate + Reduced thioredoxin → 2 H+ + Adenosine 3',5'-bisphosphate + Sulfite + Oxidized thioredoxin in the cytosol. Phosphoadenylyl-sulfate reductase (thioredoxin) (EC 1.8.4.8), encoded by WP_008066384.1 or WP_008071395.1.
- H2O + Adenosine 3',5'-bisphosphate → AMP + Phosphate in the cytosol. 3',5'-bisphosphate nucleotidase (EC 3.1.3.7), encoded by WP_008065511.1.
- Glutaredoxin (reduced) + 3'-Phosphoadenylyl sulfate → Glutaredoxin (oxidized) + 2 H+ + Adenosine 3',5'-bisphosphate + Sulfite in the cytosol. Phosphoadenylyl-sulfate reductase (glutaredoxin) (EC 1.8.4.8), encoded by WP_008065020.1 or WP_036500099.1.
- Acetyl-CoA + L-Serine ⇌ O-Acetyl-L-serine + CoA in the cytosol. Serine O-acetyltransferase (EC 2.3.1.30), encoded by WP_008070311.1 or WP_008070880.1 or WP_018076124.1.
- O-Acetyl-L-serine + Thiosulfate → Acetate + S-Sulfo-L-cysteine in the cytosol. O-acetyl-L-serine sulfhydrylase (EC 2.5.1.47), encoded by WP_008066152.1 or WP_008067788.1.

Subsystem: Cysteine Metabolism